Organism: Camptotheca acuminata
Source: CacuminataCyc enzyme list, placed on PMN pathways by enzyme name (computationally predicted pathway/genome database)

Reaction steps:
1. geranyl diphosphate + H2O => geraniol + diphosphate (EC 4.2.3.-)
   enzyme: geraniol synthase, encoded by CACGENE15279
2. NADP+ + geraniol => H+ + NADPH + geranial (EC 1.1.1.183)
   enzyme: geraniol dehydrogenase, encoded by CACGENE15088, CACGENE16902, CACGENE01005
3. geranial <=> neral (spontaneous)

Genes (4): CACGENE15279, CACGENE15088, CACGENE16902, CACGENE01005

This is the pathway geraniol and geranial biosynthesis

Identifier: PWY-5829
Synonyms: citral biosynthesis
Pathway class: Monoterpenoid Biosynthesis
Linked pathways: geraniol -> geranyl acetate biosynthesis; geranyl diphosphate -> geranyl diphosphate biosynthesis
Expected taxonomic range: Viridiplantae
Expected taxonomic range: Viridiplantae
References: PMID 17683737, 15184006, 15680986, 20438135, 12481088, 17187833, 17230350, 14657409, 15680985, 16150417, 17592476

Summary (from the reference record of this pathway):
Natural essential oils contain monoterpenes as one of their major constituents. The oil accumulates in glands found in leaves, petals and trichomes, and geraniol is an acyclic monoterpene alcohol that is found in the essential oils of Cymbopogon citratus lemon grass [PMID 17230350], Zingiber officinale ginger [PMID 11743782] and Ocimum basilicum basil [PMID 14657409]. It is also emitted from flowers of many plant species with an intense rose scent. In the camphor tree Cinnamomum tenuipile the leaves accumulate almost 86-98% geraniol in their essential oil [PMID 15680985]. geraniol decreases the acitivity of a key polyamine biosynthesis enzyme, ornithine decarboxylase which is enhanced during cancer growth. The antiproliferative properties of geraniol are based on its inhibitory effect on polyamine metabolism. The oxidation products of geraniol, geranial and neral are often found together,this mixture is also called citral which imparts the characteristic 'lemon' flavor to the oils. Citral is a valuable flavor and scent regent used extensively in food and perfume industry [PMID 16150417], geraniol is also the key precursor of nerol, citronellol and their esters. Many plant enzymes that participate in the biosynthetic pathways of oil compounds have been characterized. geraniol is synthesized from geranyl diphosphate and geraniol synthase (GES) enzyme catalyzing this conversion has been isolated from many species. The flavor and aroma of Solanum lycopersicum has been modified by metabolic engineering of the basil GES gene under the control of the tomato ripening specific polygalactouronase promoter and successfully increased the monoterpene content [PMID 17592476].
